# Photosynthesis > photophosphorylation > photosystem II > PS-II complex > component PsbW

Organism: Capsicum annuum
Source: MapMan bin assignment (PLAZA 5.0)

Genes assigned to this bin (3):
- CAN.G1712.2
- CAN.G771.15
- CAN.G824.14

Identifier: 1.1.1.2.11
Parent bin: Photosynthesis > photophosphorylation > photosystem II > PS-II complex
